# Protein export - Methanogenium sp. S4BF
KEGG pathway mesb03060
Organism: Methanogenium sp. S4BF (Prokaryotes > Archaea > Methanobacteriota > Methanogenium)
Genes are placed on KEGG's reference pathway by orthology. The organism may not use every step.
Class: Genetic Information Processing > Folding, sorting and degradation

## Genes
- secY (L1S32_06680): preprotein translocase subunit SecY [K03076]
- L1S32_01725: preprotein translocase subunit SecD [K03072]
- L1S32_01720: protein translocase subunit SecF [K03074]
- L1S32_01000: signal recognition particle protein Srp54 [K03106; EC 3.6.5.4]
- ftsY (L1S32_01005): signal recognition particle-docking protein FtsY [K03110]
- L1S32_07865: protein translocase SEC61 complex subunit gamma [K07342]
- L1S32_08025: signal recognition particle subunit SRP19/SEC65 family protein [K03105]
- L1S32_09865: S26 family signal peptidase [K13280; EC 3.4.21.89]
- L1S32_09870: S26 family signal peptidase [K13280; EC 3.4.21.89]
- L1S32_06540: GNAT family N-acetyltransferase [K13280; EC 3.4.21.89]
